Energy Metabolism in Herbaspirillum autotrophicum IAM 14942
Subsystem of EMBL GEMs Herbaspirillum autotrophicum IAM 14942, a genome-scale metabolic model of Herbaspirillum autotrophicum IAM 14942. It holds 3 reactions and 5 genes.
The model file names no subsystems; reactions are grouped by the subsystem or pathway that their identifiers have in BiGG, VMH, KEGG or MetaCyc, so a group may be only a fragment of its pathway.

reaction | equation | compartment | EC | gene rule | PMID
FERIRDe: Quinon:iron(III) oxidoreductase | 2 Fe3+ [extracellular space] + Ubiquinol [cytosol] -> 2 Fe2+ [extracellular space] + 2 H+ [extracellular space] + Ubiquinone [cytosol] | several | - | - | -
HYD2: Hydrogenase (menaquinone8: 2 protons) | 2 H+ [cytosol] + H2 [cytosol] + Menaquinone 8 [cytosol] -> Menaquinol 8 [cytosol] + 2 H+ [extracellular space] | several | - | WP_050463415.1 and WP_050463416.1 and WP_050463497.1 | -
NADHDH: NADH dehydrogenase | 3 H+ [cytosol] + NADH [cytosol] + Ubiquinone [cytosol] -> NAD+ [cytosol] + 2 H+ [extracellular space] + Ubiquinol [cytosol] | several | - | WP_050465382.1 or WP_083439262.1 | -

Genes: WP_050463415.1, WP_050463416.1, WP_050463497.1, WP_050465382.1, WP_083439262.1